Organism: Homo sapiens

Predicted complexes listed under this subunit:
1. [this subunit], TMOD3, LRRFIP2 [hu.MAP2]
2. ABLIM1, [this subunit], CALML3, NEXN, TMOD3, LIMA1 [hu.MAP2]
3. [this subunit], METTL18, VGLL4, PHYHIP [Compleat, NetworkBlast]
4. [this subunit], TMOD1, FLII, LRRFIP1, TCEAL2, TMOD3, SCIN [hu.MAP2]

Subunit: SVIL